Pathway: Fc epsilon RI signaling pathway - Petaurus breviceps papuanus (sugar glider)
KEGG pathway pbrv04664
Organism: Petaurus breviceps papuanus (sugar glider) (Eukaryotes > Animals > Mammals > other Metatheria)
Genes are placed on KEGG's reference pathway by orthology. The organism may not use every step.
Class: Organismal Systems > Immune system

[Interactions and regulation (reference wiring, genes placed by orthology)]
  138156917 [IGH] activates the complex of 138177060 [MS4A2] + FCER1A + FCER1G.
  INPP5D inhibits Phosphatidylinositol-3,4,5-trisphosphate.
  Phosphatidylinositol-3,4,5-trisphosphate binds PLCG1/PLCG2.
  PLCG1/PLCG2 activates D-myo-Inositol 1,4,5-trisphosphate.
  LYN activates 138177060 [MS4A2], FCER1G, BTK and SYK by phosphorylation.
  LYN inhibits FYN.
  BTK activates PLCG1/PLCG2 by phosphorylation.
  FYN activates GAB2 by phosphorylation.
  GAB2 activates PIK3CB group (PIK3CB, PIK3CD, PIK3CA, PIK3R2, PIK3R1, 138165020 [PIK3R1_2_3], 138165383 [PIK3R1_2_3]).
  PIK3CB group activates PDPK1 and RAC1/RAC2/RAC3.
  PDPK1 activates AKT3/AKT2/AKT1.
  RAC1/RAC2/RAC3 activates MAP2K4/MAP2K7 and MAP2K3/MAP2K6.
  MAP2K3/MAP2K6 activates MAPK14 group (MAPK14, MAPK13, MAPK11, MAPK12).
  MAP2K4/MAP2K7 activates MAPK8/MAPK9/MAPK10.
  SYK activates PLCG1/PLCG2, PIK3CB group, LCP2, VAV2/VAV1/VAV3 and LAT by phosphorylation.
  SYK activates GAB2.
  SYK binds FCER1G.
  LCP2 activates PLCG1/PLCG2 and VAV2/VAV1/VAV3.
  VAV2/VAV1/VAV3 activates RAC1/RAC2/RAC3.
  LAT activates GRB2.
  GRB2 activates SOS2/SOS1.
  SOS2/SOS1 activates NRAS.
  NRAS activates RAF1.
  RAF1 activates MAP2K1/MAP2K2.
  MAP2K1/MAP2K2 activates MAPK3/MAPK1 by phosphorylation.
  MAPK3/MAPK1 activates PLA2G4A group (PLA2G4A, PLA2G4C, PLA2G4B, PLA2G4E, PLA2G4D, PLA2G4F).
  PLA2G4A group activates Arachidonate.
  138156917 [IGH] activates the complex of FCER1G + 138177060 [MS4A2] + FCER1A.

[Genes]
  ALOX5 (138148582): arachidonate 5-lipoxygenase [K00461; EC 1.13.11.34]
  PIK3CB (138142833): phosphatidylinositol-4,5-bisphosphate 3-kinase catalytic subunit alpha/beta/delta [K00922; EC 2.7.1.153]
  PIK3CD (138154225): phosphatidylinositol-4,5-bisphosphate 3-kinase catalytic subunit alpha/beta/delta [K00922; EC 2.7.1.153]
  PIK3CA (138174464): phosphatidylinositol-4,5-bisphosphate 3-kinase catalytic subunit alpha/beta/delta [K00922; EC 2.7.1.153]
  PLCG1 (138142530): phosphatidylinositol phospholipase C, gamma-1 [K01116; EC 3.1.4.11]
  PIK3R2 (138143450): phosphoinositide-3-kinase regulatory subunit alpha/beta/delta [K02649]
  138165020: phosphoinositide-3-kinase regulatory subunit alpha/beta/delta [K02649]
  138165383: phosphoinositide-3-kinase regulatory subunit alpha/beta/delta [K02649]
  PIK3R1 (138167502): phosphoinositide-3-kinase regulatory subunit alpha/beta/delta [K02649]
  PRKCA (138152611): (RefSeq) protein kinase C alpha type isoform X1 [K02677; EC 2.7.11.13]
  INPP5D (138173257): phosphatidylinositol-3,4,5-trisphosphate 5-phosphatase 1 [K03084; EC 3.1.3.86]
  SOS2 (138156847): son of sevenless [K03099]
  SOS1 (138177423): son of sevenless [K03099]
  TNF (138150294): tumor necrosis factor superfamily, member 2 [K03156]
  GRB2 (138152519): growth factor receptor-bound protein 2 [K04364]
  RAF1 (138158036): (RefSeq) RAF proto-oncogene serine\/threonine-protein kinase [K04366; EC 2.7.11.1]
  MAP2K1 (138169106): (RefSeq) dual specificity mitogen-activated protein kinase kinase 1 isoform X1 [K04368; EC 2.7.12.2]
  MAP2K2 (138160244): (RefSeq) dual specificity mitogen-activated protein kinase kinase 2 isoform X1 [K04369; EC 2.7.12.2]
  MAPK3 (138142603): (RefSeq) mitogen-activated protein kinase 3 isoform X1 [K04371; EC 2.7.11.24]
  MAPK1 (138171419): (RefSeq) mitogen-activated protein kinase 1 [K04371; EC 2.7.11.24]
  RAC1 (138158739): Ras-related C3 botulinum toxin substrate 1 [K04392]
  MAP2K4 (138152711): (RefSeq) dual specificity mitogen-activated protein kinase kinase 4 isoform X1 [K04430; EC 2.7.12.2]
  MAP2K7 (138166847): (RefSeq) dual specificity mitogen-activated protein kinase kinase 7 isoform X1 [K04431; EC 2.7.12.2]
  MAP2K3 (138158622): (RefSeq) dual specificity mitogen-activated protein kinase kinase 3 isoform X1 [K04432; EC 2.7.12.2]
  MAP2K6 (138152587): (RefSeq) dual specificity mitogen-activated protein kinase kinase 6 isoform X1 [K04433; EC 2.7.12.2]
  MAPK8 (138145585): (RefSeq) mitogen-activated protein kinase 8 isoform X1 [K04440; EC 2.7.11.24]
  MAPK9 (138153422): (RefSeq) mitogen-activated protein kinase 9 isoform X1 [K04440; EC 2.7.11.24]
  MAPK10 (138165197): (RefSeq) mitogen-activated protein kinase 10 isoform X1 [K04440; EC 2.7.11.24]
  MAPK14 (138150120): (RefSeq) mitogen-activated protein kinase 14 isoform X1 [K04441; EC 2.7.11.24]
  MAPK13 (138150124): (RefSeq) mitogen-activated protein kinase 13 isoform X1 [K04441; EC 2.7.11.24]
  MAPK11 (138173051): (RefSeq) mitogen-activated protein kinase 11 [K04441; EC 2.7.11.24]
  MAPK12 (138173052): (RefSeq) mitogen-activated protein kinase 12 isoform X1 [K04441; EC 2.7.11.24]
  AKT3 (138143237): (RefSeq) RAC-gamma serine\/threonine-protein kinase [K04456; EC 2.7.11.1]
  AKT2 (138154252): (RefSeq) RAC-beta serine\/threonine-protein kinase [K04456; EC 2.7.11.1]
  AKT1 (138173755): (RefSeq) RAC-alpha serine\/threonine-protein kinase isoform X1 [K04456; EC 2.7.11.1]
  CSF2 (138163975): granulocyte-macrophage colony-stimulating factor [K05427]
  IL5 (138173681): interleukin 5 [K05428]
  IL4 (138173679): interleukin 4 [K05430]
  IL13 (138173696): interleukin 13 [K05435]
  FYN (138152936): (RefSeq) tyrosine-protein kinase Fyn isoform X1 [K05703; EC 2.7.10.2]
  VAV2 (138147066): guanine nucleotide exchange factor VAV [K05730]
  VAV1 (138157530): guanine nucleotide exchange factor VAV [K05730]
  VAV3 (138162929): guanine nucleotide exchange factor VAV [K05730]
  LYN (138170554): (RefSeq) tyrosine-protein kinase Lyn isoform X1 [K05854; EC 2.7.10.2]
  SYK (138160624): (RefSeq) tyrosine-protein kinase SYK isoform X1 [K05855; EC 2.7.10.2]
  PLCG2 (138149213): phosphatidylinositol phospholipase C, gamma-2 [K05859; EC 3.1.4.11]
  PDPK1 (138176766): (RefSeq) 3-phosphoinositide-dependent protein kinase 1 [K06276; EC 2.7.11.1]
  138156917: immunoglobulin heavy chain [K06856]
  LCP2 (138172665): lymphocyte cytosolic protein 2 [K07361]
  LAT (138143152): linker for activation of T cells family member 1 [K07362]
  BTK (138143941): (RefSeq) tyrosine-protein kinase BTK [K07370; EC 2.7.10.2]
  NRAS (138162824): GTPase NRas [K07828]
  RAC2 (138156648): Ras-related C3 botulinum toxin substrate 2 [K07860]
  RAC3 (138142914): Ras-related C3 botulinum toxin substrate 3 [K07861]
  FCER1G (138167614): high affinity immunoglobulin epsilon receptor subunit gamma [K07983]
  FCER1A (138141935): high affinity immunoglobulin epsilon receptor subunit alpha [K08089]
  138177060: high affinity immunoglobulin epsilon receptor subunit beta [K08090]
  GAB2 (138148313): GRB2-associated-binding protein 2 [K08091]
  PLA2G4A (138151014): cytosolic phospholipase A2 [K16342; EC 3.1.1.4]
  PLA2G4C (138173316): cytosolic phospholipase A2 [K16342; EC 3.1.1.4]
  PLA2G4B (138175426): cytosolic phospholipase A2 [K16342; EC 3.1.1.4]
  PLA2G4E (138175432): cytosolic phospholipase A2 [K16342; EC 3.1.1.4]
  PLA2G4D (138175433): cytosolic phospholipase A2 [K16342; EC 3.1.1.4]
  PLA2G4F (138175434): cytosolic phospholipase A2 [K16342; EC 3.1.1.4]
  ALOX5AP (138155571): arachidonate 5-lipoxygenase-activating protein [K20735]
